Organism: Aquilegia oxysepala
Source: MapMan bin assignment (PLAZA 5.0)

Genes assigned to this bin (1):
- Aqoxy2G01397

MapMan bin: Phytohormone action > signalling peptides > NCRP (non-cysteine-rich-peptide) category > phytosulfokine activity > pythosulfokine precursor polypeptide (PSK)
Identifier: 11.10.1.2.1
Parent bin: Phytohormone action > signalling peptides > NCRP (non-cysteine-rich-peptide) category > phytosulfokine activity
